Pantothenate and CoA biosynthesis in unclassified Clostridiales Family XIII. Incertae Sedis (metagenomic species pangenome msp_1291)
Subsystem of Gut microbiome atlas model msp_1291, a genome-scale metabolic model of unclassified Clostridiales Family XIII. Incertae Sedis (metagenomic species pangenome msp_1291). It holds 8 reactions.
The model file names no subsystems; reactions are grouped by the subsystem or pathway that their identifiers have in BiGG, VMH, KEGG or MetaCyc, so a group may be only a fragment of its pathway.

reaction | equation | compartment | EC | gene rule | PMID
2-Acetolactate pyruvate-lyase (carboxylating) | 2 Pyruvate + H+ -> CO2 + ALCTT | cytosol | 2.2.1.6, 4.1.3.18 | - | -
2,3-Dihydroxy-3-methylbutanoate:NADP+ oxidoreductase (isomerizing) | NADPH + H+ + ALCTT -> NADP + 2,3-Dihydroxy-isovalerate | cytosol | 1.1.1.86 | - | -
5,10-Methylenetetrahydrofolate:3-methyl-2-oxobutanoate | H2O + 3-Methyl-2-oxobutanoate + 5-10-Methylenetetrahydrofolate <-> Tetrahydrofolate + 2-Dehydropantoate | cytosol | 2.1.2.11 | - | -
ATP:pantothenate 4'-phosphotransferase | ATP + PAN -> ADP + 4-phosphopantothenate | cytosol | 2.7.1.33 | - | -
(R)-4'-Phosphopantothenate:L-cysteine ligase | ATP + L-Cysteine + 4-phosphopantothenate -> PPi + AMP + (R)-4'-Phosphopantothenoyl-L-cysteine | cytosol | 6.3.2.5 | - | -
N-[(R)-4'-Phosphopantothenoyl]-L-cysteine carboxy-lyase | H+ + (R)-4'-Phosphopantothenoyl-L-cysteine -> CO2 + Phosphopantetheine | cytosol | 4.1.1.36 | - | -
ATP:pantetheine-4'-phosphate adenylyltransferase | ATP + Phosphopantetheine <-> PPi + Dephospho-CoA | cytosol | 2.7.7.3 | - | -
ATP:dephospho-CoA 3'-phosphotransferase | ATP + Dephospho-CoA -> ADP + CoA | cytosol | 2.7.1.24 | - | -